Bacillus subtilis SRCM102749
============================

Carbohydrate-active enzymes of this genome, by CAZy family (locus or protein name [GenBank protein]).
Taxonomy ID: 1423
Lineage: cellular organisms; Bacteria; Bacillati; Bacillota; Bacilli; Caryophanales; Bacillaceae; Bacillus; group; Bacillus subtilis
Glycoside Hydrolases (GH) in 54 proteins; GlycosylTransferases (GT) in 45 proteins; Polysaccharide Lyases (PL) in 7 proteins; Carbohydrate Esterases (CE) in 12 proteins; Carbohydrate-Binding Modules (CBM) in 25 proteins

GH1 (4): C7M27_03962 (BglH) [QHM07937.1]; C7M27_03881 (BglA) [QHM07856.1]; C7M27_03162 (GmuD) [QHM07196.1]; C7M27_03406 (BglC) [QHM07433.1]
GH3 (1): C7M27_03580 (NagZ) [QHM07602.1]
GH4 (4): C7M27_00626 (MelA) [QHM04691.1]; C7M27_02913 (GlvA) [QHM06954.1]; C7M27_03031 (LplD) [QHM07072.1]; C7M27_04026 (LicH) [QHM08001.1]
GH5+CBM3 (1): C7M27_01793 (EglS) [QHM05855.1]
GH11 (1): C7M27_01712 (XynA) [QHM05775.1]
GH13 (4): C7M27_02950 (TreA) [QHM06991.1]; C7M27_00159 (Mall_1) [QHM04251.1]; C7M27_00501 (Mall_2) [QHM04591.1]; C7M27_03470 (YcdG) [QHM07497.1]
GH13+CBM26 (1): C7M27_03450 (AmyE) [QHM07477.1]
GH16 (1): C7M27_03974 (BglS) [QHM07949.1]
GH18 (2): C7M27_00214 (Ydhd_1) [QHM04305.1]; C7M27_02243 (Yaah_1) [QHM06305.1]
GH23 (4): C7M27_01695 [QHM05758.1]; C7M27_02540 (SlT) [QHM06601.1]; C7M27_01459 (MepM) [QHM05522.1]; C7M27_04295 (LytF) [QHM08270.1]
GH26 (1): C7M27_03158 (GmuG) [QHM07192.1]
GH30 (1): C7M27_01791 (XynC) [QHM05853.1]
GH32 (2): C7M27_04082 (ScrB) [QHM08057.1]; C7M27_00168 (LevB) [QHM04259.1]
GH32+CBM66 (1): C7M27_00946 (SacC) [QHM05010.1]
GH42 (2): C7M27_00200 (GanA) [QHM04291.1]; C7M27_03036 (YesZ) [QHM07077.1]
GH43 (2): C7M27_03953 (Abn2) [QHM07928.1]; C7M27_00762 (AbnA) [QHM04827.1]
GH43+CBM6 (1): C7M27_01790 (XynD) [QHM05852.1]
GH43+CBM91 (1): C7M27_01854 (XynB) [QHM05916.1]
GH46 (1): C7M27_00961 (CsN) [QHM05025.1]
GH51 (2): C7M27_00793 (Abf2) [QHM04858.1]; C7M27_00771 (AbfA) [QHM04836.1]
GH53 (1): C7M27_00201 (GanB) [QHM04292.1]
GH65 (1): C7M27_00158 (Malp_1) [QHM04250.1]
GH68 (1): C7M27_00169 (SacB) [QHM04260.1]
GH73 (3): C7M27_00033 (Lytd_2) [QHM04125.1]; C7M27_00027 (Lytd_1) [QHM04119.1]; C7M27_00520 (LytG) [QHM04609.1]
GH105 (2): C7M27_03044 (YesR) [QHM07085.1]; C7M27_00643 (YteR) [QHM04708.1]
GH126 (1): C7M27_03316 [QHM07343.1]
GH171 (1): C7M27_03581 [QHM07603.1]
GHnc (2): C7M27_02360 [QHM06422.1]; C7M27_02910 (Alge5) [QHM06951.1]
GT1 (3): C7M27_02410 (Oled_2) [QHM06472.1]; C7M27_01665 (Oled_1) [QHM05728.1]; C7M27_03174 (TylcV) [QHM07208.1]
GT2 (13): C7M27_04088 [QHM08063.1]; C7M27_00184 (Epsh_2) [QHM04275.1]; C7M27_04095 (Spsa_2) [QHM08070.1]; C7M27_01624 (Spsa_1) [QHM05687.1]; C7M27_01447 (SunS) [QHM05510.1]; C7M27_02339 [QHM06401.1]; C7M27_00181 (EpsE) [QHM04272.1]; C7M27_02998 (KfoC) [QHM07039.1]; C7M27_00186 (EpsJ) [QHM04277.1]; C7M27_03313 [QHM07340.1]; C7M27_02286 (YkoT) [QHM06348.1]; C7M27_02874 (CsbB) [QHM06915.1]; C7M27_00058 (TuaG) [QHM04150.1]
GT4 (11): C7M27_01350 (BshA) [QHM05413.1]; C7M27_00029 (MshA) [QHM04121.1]; C7M27_00565 (Cotsa_1) [QHM04630.1]; C7M27_00180 (EpsD) [QHM04271.1]; C7M27_00182 (Epsf_1) [QHM04273.1]; C7M27_00059 (Tuah_2) [QHM04151.1]; C7M27_00045 (TagE) [QHM04137.1]; C7M27_01098 (GlgM) [QHM05162.1]; C7M27_00054 (TuaC) [QHM04146.1]; C7M27_00568 (Cotsa_2) [QHM04633.1]; C7M27_00028 (Tuah_1) [QHM04120.1]
GT5 (1): C7M27_00561 (GlgA) [QHM04626.1]
GT8 (1): C7M27_04042 (GspA) [QHM08017.1]
GT26 (1): C7M27_00040 (TagA) [QHM04132.1]
GT28 (3): C7M27_02290 (Ugtp_2) [QHM06352.1]; C7M27_01404 (Ugtp_1) [QHM05467.1]; C7M27_02094 (Murg_1) [QHM06156.1]
GT35 (1): C7M27_00562 (GlgP) [QHM04627.1]
GT51 (4): C7M27_01364 (PonA) [QHM05427.1]; C7M27_00478 (PbpD) [QHM04568.1]; C7M27_02706 (PbpF) [QHM06767.1]; C7M27_04137 (PbpG) [QHM08112.1]
GT119 (3): C7M27_04074 (RodA) [QHM08049.1]; C7M27_02095 (Ftsw_1) [QHM06157.1]; C7M27_02132 (Ftsw_2) [QHM06194.1]
GT122 (1): C7M27_00183 (EpsG) [QHM04274.1]
GTnc (3): C7M27_02999 [QHM07040.1]; C7M27_04101 (Murg_2) [QHM08076.1]; C7M27_02997 [QHM07038.1]
PL1 (2): C7M27_02973 (PeL) [QHM07014.1]; C7M27_01731 (PelB) [QHM05794.1]
PL3 (1): C7M27_00119 (PelC) [QHM04211.1]
PL9 (1): C7M27_04248 [QHM08223.1]
PL11 (2): C7M27_03038 (YesX) [QHM07079.1]; C7M27_03039 (YesW) [QHM07080.1]
PL26 (1): C7M27_03035 [QHM07076.1]
CE4 (6): C7M27_02749 (Pgda_1) [QHM06810.1]; C7M27_03605 (Pdaa_3) [QHM07612.1]; C7M27_03217 (Pgda_2) [QHM07251.1]; C7M27_02933 (Pdaa_2) [QHM06974.1]; C7M27_02422 (PdaC) [QHM06484.1]; C7M27_01946 (Pdaa_1) [QHM06008.1]
CE7 (1): C7M27_03436 (CaH) [QHM07463.1]
CE9 (1): C7M27_00113 (NagA) [QHM04205.1]
CE12 (3): C7M27_03969 (YxiM) [QHM07944.1]; C7M27_03042 (RhgT) [QHM07083.1]; C7M27_03037 (YesY) [QHM07078.1]
CE14 (1): C7M27_01349 (Bshb1) [QHM05412.1]
CBM34+GH13 (1): C7M27_00153 (BbmA) [QHM04245.1]
CBM48+GH13 (1): C7M27_00558 (GlgB) [QHM04623.1]
CBM50 (9): C7M27_02212 (Ykud_2) [QHM06274.1]; C7M27_00833 (SpoviD) [QHM04897.1]; C7M27_02244 (Ykvp_2) [QHM06306.1]; C7M27_02245 (Ykvp_3) [QHM06307.1]; C7M27_00861 (SafA) [QHM04925.1]; C7M27_02359 [QHM06421.1]; C7M27_02347 (XlyA) [QHM06409.1]; C7M27_02385 (Cwla_2) [QHM06447.1]; C7M27_01294 (EbpS) [QHM05357.1]
CBM50+CBM50 (1): C7M27_01687 (Yoch_3) [QHM05750.1]
CBM50+CBM50+CBM50 (1): C7M27_02772 (LytE) [QHM06833.1]
CBM50+CBM50+CBM50+CBM50 (1): C7M27_01666 (CwlS) [QHM05729.1]
CBM50+CBM50+CBM50+CBM50+CBM50 (1): C7M27_02777 (LytF) [QHM06838.1]
CBM50+CBM50+GH18 (2): C7M27_03767 (Yaah_2) [QHM07752.1]; C7M27_03175 (Ydhd_2) [QHM07209.1]
CBM63 (1): C7M27_01733 (YoaJ) [QHM05796.1]
CBM68+CBM48+GH13 (1): C7M27_00661 (AmyX) [QHM04726.1]